Selenocysteinyl-tRNA(Sec) biosynthesis in Nocardioides cavernaquae

Class: Aminoacyl-tRNA biosynthesis. Proteins placed by automatic annotation (unreviewed entries).

Sub-pathway: L-seryl-tRNA(Sec) from L-serine and tRNA(Sec)
Step 1 of 1: serine--tRNA ligase (EC 6.1.1.11). Genes: serS (D4739_06305, A0A3A5HIB4)
  tRNA(Ser) + L-serine + ATP = L-seryl-tRNA(Ser) + AMP + diphosphate + H(+) [RHEA:12292]
  tRNA(Sec) + L-serine + ATP = L-seryl-tRNA(Sec) + AMP + diphosphate + H(+) [RHEA:42580]
